KDO(2)-lipid A biosynthesis in Acinetobacter colistiniresistens

Class: Glycolipid biosynthesis. Proteins placed by automatic annotation (unreviewed entries).

Sub-pathway: KDO(2)-lipid A from CMP-3-deoxy-D-manno-octulosonate and lipid IV(A)
Step 3 of 4: Kdo2-lipid IVA acyltransferase (EC 2.3.1.241). Genes: lpxL (F889_03994, N9PEX7), lpxL (F889_01928, N9PM76)
  an alpha-Kdo-(2->4)-alpha-Kdo-(2->6)-lipid IVA + a fatty acyl-[ACP] = an alpha-Kdo-(2->4)-alpha-Kdo-(2->6)-(acyl)-lipid IVA + holo-[ACP] [RHEA:69396]

Not placed at a step:
Other members. Genes: acpP (F889_01816, N9PLX0)
